Dimethylallyl diphosphate biosynthesis in Methylocapsa palsarum

Class: Isoprenoid biosynthesis. Proteins placed by automatic annotation (unreviewed entries).

Sub-pathway: dimethylallyl diphosphate from (2E)-4-hydroxy-3-methylbutenyl diphosphate
Step 1 of 1: 4-hydroxy-3-methylbut-2-enyl diphosphate reductase (EC 1.17.7.4). Genes: ispH (SAMN05444581_10125, A0A1I3VT94), ispH (SAMN05444581_10347, A0A1I3XDC9)
  dimethylallyl diphosphate + 2 oxidized [2Fe-2S]-[ferredoxin] + H2O = (2E)-4-hydroxy-3-methylbut-2-enyl diphosphate + 2 reduced [2Fe-2S]-[ferredoxin] + 2 H(+) [RHEA:24825]
  isopentenyl diphosphate + 2 oxidized [2Fe-2S]-[ferredoxin] + H2O = (2E)-4-hydroxy-3-methylbut-2-enyl diphosphate + 2 reduced [2Fe-2S]-[ferredoxin] + 2 H(+) [RHEA:24488]
